Pathway: GnRH secretion - Myotis davidii (David's myotis)
KEGG pathway myd04929
Organism: Myotis davidii (David's myotis) (Eukaryotes > Animals > Mammals > Chiroptera)
Derived from the reference map by orthology, which does not show that the pathway is active here.
Class: Organismal Systems > Endocrine system

Hypothalamic gonadotropin-releasing hormone (GnRH) neurons are key regulators of reproduction. They release GnRH into the portal circulation. In turn, GnRH stimulates the pituitary gland to secrete follicle-stimulating hormone and luteinizing hormone (LH) to regulate gonadal functions. Gonadal steroids provide feedback to regulate GnRH release. GnRH neurons express the kisspeptin receptor, GPR 54, and kisspeptins potently stimulate the release of GnRH by depolarising and inducing sustained action potential firing in GnRH neurons. It is also demonstrated that Kisspeptin-GPR54 system positively regulates the GnRH expression  with a time course consistent with activation of Akt and MAP kinase signaling pathways.

[Interactions and regulation (reference wiring, genes placed by orthology)]
  CACNA1G/CACNA1I is linked to TRPC1/TRPC5/102754540 [TRPC4] (relation type not given).
  GABBR1/GABBR2 is linked to KCNJ11 group (KCNJ11, KCNJ3, KCNJ6, KCNJ9, KCNJ5) (relation type not given).
  KISS1R is linked to GNAQ/GNA11, PIK3R1 group (PIK3R1, PIK3R3, PIK3R2, PIK3CA, PIK3CB, PIK3CD) and ARRB2/ARRB1 (relation type not given).
  GNAQ/GNA11 is linked to PLCB1 group (PLCB1, PLCB4, PLCB3, PLCB2) (relation type not given).
  PLCB1 group is linked to Diacylglycerol and D-myo-Inositol 1,4,5-trisphosphate (relation type not given).
  Diacylglycerol is linked to PRKCA/PRKCB/PRKCG, TRPC1/TRPC5/102754540 [TRPC4] and KCNJ11 group (relation type not given).
  PRKCA/PRKCB/PRKCG is linked to HRAS/KRAS/NRAS and KCNN1 group (KCNN1, KCNN2, KCNN3, KCNN4) (relation type not given).
  HRAS/KRAS/NRAS is linked to RAF1 (relation type not given).
  RAF1 is linked to MAP2K1/MAP2K2 (relation type not given).
  MAP2K1/MAP2K2 is linked to MAPK1/MAPK3 (relation type not given).
  MAPK1/MAPK3 is linked to GNRH1/GNRH2P (relation type not given).
  D-myo-Inositol 1,4,5-trisphosphate is linked to ITPR1/ITPR3 (relation type not given).
  ITPR1/ITPR3 is linked to Calcium cation (relation type not given).
  Calcium cation is linked to PRKCA/PRKCB/PRKCG (relation type not given).
  ARRB2/ARRB1 is linked to MAPK1/MAPK3 (relation type not given).
  PIK3R1 group is linked to AKT3/AKT2 (relation type not given).
  AKT3/AKT2 is linked to GNRH1/GNRH2P (relation type not given).
  Estradiol-17beta is linked to ESR2 and GPER1 (relation type not given).
  ESR2 is linked to CACNA1G and CACNA1I (relation type not given).

[Genes]
  PIK3CA (102758951): phosphatidylinositol-4,5-bisphosphate 3-kinase catalytic subunit alpha [K00922; EC 2.7.1.153]
  PIK3CB (102764343): phosphatidylinositol-4,5-bisphosphate 3-kinase catalytic subunit beta [K00922; EC 2.7.1.153]
  PIK3CD (102766356): phosphatidylinositol-4,5-bisphosphate 3-kinase catalytic subunit delta [K00922; EC 2.7.1.153]
  PIK3R1 (102753036): phosphoinositide-3-kinase regulatory subunit 1 [K02649]
  PIK3R3 (102760468): phosphoinositide-3-kinase regulatory subunit 3 [K02649]
  PIK3R2 (102763670): phosphoinositide-3-kinase regulatory subunit 2 [K02649]
  PRKCA (102765661): protein kinase C alpha [K02677; EC 2.7.11.13]
  HRAS (102762537): HRas proto-oncogene, GTPase [K02833]
  GPER1 (102764548): G protein-coupled estrogen receptor 1 [K04246]
  RAF1 (102772748): Raf-1 proto-oncogene, serine/threonine kinase [K04366; EC 2.7.11.1]
  MAP2K1 (102763997): mitogen-activated protein kinase kinase 1 [K04368; EC 2.7.12.2]
  MAP2K2 (102757282): mitogen-activated protein kinase kinase 2 [K04369; EC 2.7.12.2]
  MAPK1 (102769037): mitogen-activated protein kinase 1 [K04371; EC 2.7.11.24]
  MAPK3 (102775211): mitogen-activated protein kinase 3 [K04371; EC 2.7.11.24]
  ARRB2 (102765545): arrestin beta 2 [K04439]
  ARRB1 (102770259): arrestin beta 1 [K04439]
  AKT3 (102772266): AKT serine/threonine kinase 3 [K04456; EC 2.7.11.1]
  AKT2 (102773065): AKT serine/threonine kinase 2 [K04456; EC 2.7.11.1]
  GABBR1 (102753947): gamma-aminobutyric acid type B receptor subunit 1 [K04615]
  GABBR2 (102766042): gamma-aminobutyric acid type B receptor subunit 2 [K04615]
  GNAQ (102760847): G protein subunit alpha q [K04634]
  GNA11 (102771954): G protein subunit alpha 11 [K04635]
  CACNA1C (102753812): calcium voltage-gated channel subunit alpha1 C [K04850]
  CACNA1D (102761441): calcium voltage-gated channel subunit alpha1 D [K04851]
  CACNA1F (102771414): calcium voltage-gated channel subunit alpha1 F [K04853]
  CACNA1G (102771111): calcium voltage-gated channel subunit alpha1 G [K04854]
  CACNA1I (102751301): calcium voltage-gated channel subunit alpha1 I [K04856]
  CACNA1S (102760374): calcium voltage-gated channel subunit alpha1 S [K04857]
  KCNN1 (102769097): potassium intermediate/small conductance calcium-activated channel subfamily N member 1 [K04942]
  KCNN2 (102760784): potassium intermediate/small conductance calcium-activated channel subfamily N member 2 [K04943]
  KCNN3 (102758884): potassium intermediate/small conductance calcium-activated channel subfamily N member 3 [K04944]
  KCNN4 (102773797): potassium intermediate/small conductance calcium-activated channel subfamily N member 4 [K04945]
  HCN1 (102773374): hyperpolarization activated cyclic nucleotide-gated potassium channel 1 [K04954]
  HCN2 (102753777): hyperpolarization activated cyclic nucleotide-gated potassium channel 2 [K04955]
  HCN3 (102761074): hyperpolarization activated cyclic nucleotide-gated potassium channel 3 [K04956]
  ITPR1 (102755292): inositol 1,4,5-trisphosphate receptor type 1 [K04958]
  ITPR3 (102764661): inositol 1,4,5-trisphosphate receptor type 3 [K04960]
  TRPC1 (102768985): transient receptor potential cation channel subfamily C member 1 [K04964]
  102754540: transient receptor potential cation channel subfamily C member 4 [K04967]
  TRPC5 (102754376): transient receptor potential cation channel subfamily C member 5 [K04968]
  KCNJ3 (102764090): potassium voltage-gated channel subfamily J member 3 [K04997]
  KCNJ5 (102758324): potassium voltage-gated channel subfamily J member 5 [K04999]
  KCNJ6 (102767915): potassium voltage-gated channel subfamily J member 6 [K05000]
  KCNJ9 (102760671): potassium voltage-gated channel subfamily J member 9 [K05002]
  KCNJ11 (102760388): potassium inwardly-rectifying channel subfamily J member 11 [K05004]
  GNRH1 (102753420): gonadotropin releasing hormone 1 [K05252]
  GNRH2P (102763285): gonadotropin releasing hormone 2 [K05252]
  PLCB1 (102751685): phospholipase C beta 1 [K05858; EC 3.1.4.11]
  PLCB4 (102751959): phospholipase C beta 4 [K05858; EC 3.1.4.11]
  PLCB3 (102755123): phospholipase C beta 3 [K05858; EC 3.1.4.11]
  PLCB2 (102760520): phospholipase C beta 2 [K05858; EC 3.1.4.11]
  SPP1 (102762154): secreted phosphoprotein 1 [K06250]
  KRAS (102762284): KRAS proto-oncogene, GTPase [K07827]
  NRAS (102761492): neuroblastoma RAS viral oncogene homolog [K07828]
  KISS1R (102757143): KISS1 receptor [K08374]
  CGA (102769451): glycoprotein hormones, alpha polypeptide [K08522]
  ESR2 (102755527): estrogen receptor 2 [K08551]
  PRKCB (102757004): protein kinase C beta [K19662; EC 2.7.11.13]
  PRKCG (102756030): protein kinase C gamma [K19663; EC 2.7.11.13]
